AGORA2 Paenisporosarcina sp TG 14: Transport, extracellular (part 1 of 2)
Organism: Paenisporosarcina sp TG 14
143 reactions and 144 genes.
Reactions are grouped by the subsystem they have in other AGORA2 strains.

reaction | equation | compartment | EC | gene rule | PMID
5FURAt: 5-Fluorouracil transport via Faciliated Diffusion | 5-Fluorouracil [extracellular] <=> 5-Fluorouracil [cytoplasm] | several | - | - | -
ACACt2: Acetoacetate Transport via Proton Symport | Acetoacetate [extracellular] + H+ [extracellular] <=> Acetoacetate [cytoplasm] + H+ [cytoplasm] | several | - | C406_RS0104645 | -
ACGApts: N-Acetyl-D-glucosamine transport via PEP:Pyr PTS | N-acetyl-D-glucosamine [extracellular] + Phosphoenolpyruvate [cytoplasm] => N-acetyl-D-glucosamine 6-phosphate(2-) [cytoplasm] + Pyruvate [cytoplasm] | several | 2.7.1.69 | unknown gene and C406_RS0114590 and C406_RS0114590 and C406_RS0114740 | -
ACtr: acetate transporter | Acetate [extracellular] <=> Acetate [cytoplasm] | several | - | - | -
ADOCBLabc: Adenosylcobalamin transport via ABC system | Adenosylcobalamin [extracellular] + ATP [cytoplasm] + H2O [cytoplasm] => Adenosylcobalamin [cytoplasm] + ADP [cytoplasm] + H+ [cytoplasm] + phosphate [cytoplasm] | several | - | C406_RS0118820 and (C406_RS0107260 or C406_RS0118825) and C406_RS0118815 | -
ALAASPabc: L-alanyl-L-aspartate transport via ABC system | L-alanyl-L-aspartate [extracellular] + ATP [cytoplasm] + H2O [cytoplasm] => ADP [cytoplasm] + L-alanyl-L-aspartate [cytoplasm] + H+ [cytoplasm] + phosphate [cytoplasm] | several | - | C406_RS0115600 or C406_RS0100120 or C406_RS0113405 or C406_RS0110805 or C406_RS0115550 or C406_RS0102495 or C406_RS0109780 or C406_RS0115590 or C406_RS0115560 or C406_RS0111180 or C406_RS0102510 or C406_RS0115595 or C406_RS0113400 or C406_RS0115545 or C406_RS0111175 or C406_RS0102500 or C406_RS0100125 or C406_RS0110810 or C406_RS0110825 or C406_RS0113410 or C406_RS0100110 or C406_RS0102505 or C406_RS0115565 or C406_RS0111190 or C406_RS0115580 | -
ALAGLNabc: L-alanyl-L-glutamine transport via ABC system | L-alanyl-L-glutamine [extracellular] + ATP [cytoplasm] + H2O [cytoplasm] => ADP [cytoplasm] + L-alanyl-L-glutamine [cytoplasm] + H+ [cytoplasm] + phosphate [cytoplasm] | several | - | C406_RS0102495 or C406_RS0115550 or C406_RS0110805 or C406_RS0113405 or C406_RS0100120 or C406_RS0115600 or C406_RS0115560 or C406_RS0111180 or C406_RS0102510 or C406_RS0115590 or C406_RS0109780 or C406_RS0115595 or C406_RS0115545 or C406_RS0102500 or C406_RS0113400 or C406_RS0111175 or C406_RS0110810 or C406_RS0100125 or C406_RS0100110 or C406_RS0113410 or C406_RS0110825 or C406_RS0115580 or C406_RS0111190 or C406_RS0115565 or C406_RS0102505 | -
ALAGLUabc: L-alanyl-L-glutamate transport via ABC system | L-alanyl-L-glutamate [extracellular] + ATP [cytoplasm] + H2O [cytoplasm] => ADP [cytoplasm] + L-alanyl-L-glutamate [cytoplasm] + H+ [cytoplasm] + phosphate [cytoplasm] | several | - | C406_RS0115550 or C406_RS0102495 or C406_RS0110805 or C406_RS0113405 or C406_RS0115600 or C406_RS0100120 or C406_RS0115560 or C406_RS0111180 or C406_RS0102510 or C406_RS0115590 or C406_RS0109780 or C406_RS0115595 or C406_RS0111175 or C406_RS0115545 or C406_RS0113400 or C406_RS0102500 or C406_RS0100125 or C406_RS0110810 or C406_RS0110825 or C406_RS0113410 or C406_RS0100110 or C406_RS0115580 or C406_RS0115565 or C406_RS0111190 or C406_RS0102505 | -
ALAGLYabc: L-alanylglycine transport via ABC system | L-alanylglycine [extracellular] + ATP [cytoplasm] + H2O [cytoplasm] => ADP [cytoplasm] + L-alanylglycine [cytoplasm] + H+ [cytoplasm] + phosphate [cytoplasm] | several | - | C406_RS0102495 or C406_RS0115550 or C406_RS0110805 or C406_RS0113405 or C406_RS0100120 or C406_RS0115600 or C406_RS0115590 or C406_RS0109780 or C406_RS0111180 or C406_RS0102510 or C406_RS0115560 or C406_RS0115595 or C406_RS0115545 or C406_RS0113400 or C406_RS0111175 or C406_RS0102500 or C406_RS0100125 or C406_RS0110810 or C406_RS0110825 or C406_RS0113410 or C406_RS0100110 or C406_RS0111190 or C406_RS0115565 or C406_RS0115580 or C406_RS0102505 | -
ALAHISabc: L-alanyl-L-histidine transport via ABC system | L-alanyl-L-histidine [extracellular] + ATP [cytoplasm] + H2O [cytoplasm] => ADP [cytoplasm] + L-alanyl-L-histidine [cytoplasm] + H+ [cytoplasm] + phosphate [cytoplasm] | several | - | C406_RS0110805 or C406_RS0115550 or C406_RS0102495 or C406_RS0115600 or C406_RS0100120 or C406_RS0113405 or C406_RS0102510 or C406_RS0111180 or C406_RS0115560 or C406_RS0115590 or C406_RS0109780 or C406_RS0115595 or C406_RS0111175 or C406_RS0115545 or C406_RS0113400 or C406_RS0102500 or C406_RS0110810 or C406_RS0100125 or C406_RS0100110 or C406_RS0113410 or C406_RS0110825 or C406_RS0115565 or C406_RS0111190 or C406_RS0115580 or C406_RS0102505 | -
ALALEUabc: L-alanyl-L-leucine transport via ABC system | L-alanyl-L-leucine [extracellular] + ATP [cytoplasm] + H2O [cytoplasm] => ADP [cytoplasm] + L-alanyl-L-leucine [cytoplasm] + H+ [cytoplasm] + phosphate [cytoplasm] | several | - | C406_RS0110805 or C406_RS0102495 or C406_RS0115550 or C406_RS0100120 or C406_RS0115600 or C406_RS0113405 or C406_RS0115590 or C406_RS0109780 or C406_RS0115560 or C406_RS0102510 or C406_RS0111180 or C406_RS0100125 or C406_RS0110810 or C406_RS0115545 or C406_RS0111175 or C406_RS0113400 or C406_RS0102500 or C406_RS0115595 or C406_RS0110825 or C406_RS0113410 or C406_RS0100110 or C406_RS0102505 or C406_RS0115580 or C406_RS0115565 or C406_RS0111190 | -
ALATHRabc: L-alanyl-L-threonine transport via ABC system | L-alanyl-L-threonine [extracellular] + ATP [cytoplasm] + H2O [cytoplasm] => ADP [cytoplasm] + L-alanyl-L-threonine [cytoplasm] + H+ [cytoplasm] + phosphate [cytoplasm] | several | - | C406_RS0115550 or C406_RS0102495 or C406_RS0110805 or C406_RS0113405 or C406_RS0115600 or C406_RS0100120 or C406_RS0115560 or C406_RS0102510 or C406_RS0111180 or C406_RS0109780 or C406_RS0115590 or C406_RS0115595 or C406_RS0100125 or C406_RS0110810 or C406_RS0115545 or C406_RS0111175 or C406_RS0113400 or C406_RS0102500 or C406_RS0100110 or C406_RS0113410 or C406_RS0110825 or C406_RS0111190 or C406_RS0115565 or C406_RS0115580 or C406_RS0102505 | -
ALAt4r: Alanine-Sodium symporter | L-alanine [extracellular] + Sodium [extracellular] <=> L-alanine [cytoplasm] + Sodium [cytoplasm] | several | - | C406_RS0107470 | -
ARBTpts: arbutin transport via PEP:Pyr PTS | Arbutin [extracellular] + Phosphoenolpyruvate [cytoplasm] => Arbutin 6-phosphate [cytoplasm] + Pyruvate [cytoplasm] | several | - | C406_RS0114740 and unknown genes | -
ARBabc: L-arabinose transport via ABC system | L-arabinose [extracellular] + ATP [cytoplasm] + H2O [cytoplasm] => ADP [cytoplasm] + L-arabinose [cytoplasm] + H+ [cytoplasm] + phosphate [cytoplasm] | several | 3.6.3.17 | (unknown gene and C406_RS0112940 and unknown gene) or C406_RS0101545 or C406_RS0106630 | -
ARSENBabc: arsenobetaine transport in via ABC system | Arsenobetaine [extracellular] + ATP [cytoplasm] + H2O [cytoplasm] => ADP [cytoplasm] + Arsenobetaine [cytoplasm] + H+ [cytoplasm] + phosphate [cytoplasm] | several | - | unknown gene and C406_RS0100890 and C406_RS0100895 | -
ARSENBt2: arsenobetaine transport in via proton symport | Arsenobetaine [extracellular] + H+ [extracellular] <=> Arsenobetaine [cytoplasm] + H+ [cytoplasm] | several | - | C406_RS0116665 or C406_RS0113075 or C406_RS0110485 | -
ASO3t: arsenite transport via diffusion | arsenite [extracellular] <=> arsenite [cytoplasm] | several | - | C406_RS0102055 | -
ASO4t: Arsenate transport via permease | arsenate [extracellular] <=> arsenate [cytoplasm] | several | - | C406_RS0102055 | -
ASPabc: L-aspartate transport via ABC system | L-aspartate [extracellular] + ATP [cytoplasm] + H2O [cytoplasm] => ADP [cytoplasm] + L-aspartate [cytoplasm] + H+ [cytoplasm] + phosphate [cytoplasm] | several | 3.6.3.21 | unknown gene and C406_RS0111225 and C406_RS0111235 and C406_RS0111230 | -
BHBtp: Transport of (R)-3-hydroxybutanoate [extraorganism-cytosol](passive) | (R)-3-hydroxybutyrate [extracellular] <=> (R)-3-hydroxybutyrate [cytoplasm] | several | - | C406_RS0107425 | -
BTNabc: Biotin transport via ABC system | ATP [cytoplasm] + Biotin [extracellular] + H2O [cytoplasm] => ADP [cytoplasm] + Biotin [cytoplasm] + H+ [cytoplasm] + phosphate [cytoplasm] | several | - | C406_RS0111170 or C406_RS0108755 | -
BUTSO3abc: butanesulfonate transport via ABC system | ATP [cytoplasm] + butanesulfonate [extracellular] + H2O [cytoplasm] => ADP [cytoplasm] + butanesulfonate [cytoplasm] + H+ [cytoplasm] + phosphate [cytoplasm] | several | - | (C406_RS0114930 or C406_RS0114260) and unknown gene and C406_RS0104910 | -
BUTt2r: Butyrate Transport via Proton Symport, Reversible | Butyrate [extracellular] + H+ [extracellular] <=> Butyrate [cytoplasm] + H+ [cytoplasm] | several | - | C406_RS0104645 | -
BZAMt2r: Benzamide transport via proton symport | Benzamide [extracellular] + H+ [extracellular] <=> Benzamide [cytoplasm] + H+ [cytoplasm] | several | - | - | -
BZte: beta-glucuronidase reaction product export Benzoate | benzoate [cytoplasm] => benzoate [extracellular] | several | - | - | -
CAt4i: Calcium transport via proton antiport, irreversible | calcium(2+) [extracellular] + H+ [cytoplasm] => calcium(2+) [cytoplasm] + H+ [extracellular] | several | - | - | -
CBL1abc: Cob(1)alamin transport via ABC system | ATP [cytoplasm] + Cob(I)alamin [extracellular] + H2O [cytoplasm] => ADP [cytoplasm] + Cob(I)alamin [cytoplasm] + H+ [cytoplasm] + phosphate [cytoplasm] | several | 3.6.3.33 | (C406_RS0107260 or C406_RS0118825) and unknown gene and C406_RS0118815 and C406_RS0118820 | -
CBL2abc: Cob(II)alamin transport via ABC system | ATP [cytoplasm] + Cob(II)alamin [extracellular] + H2O [cytoplasm] => ADP [cytoplasm] + Cob(II)alamin [cytoplasm] + H+ [cytoplasm] + phosphate [cytoplasm] | several | - | C406_RS0118820 and C406_RS0118815 and (C406_RS0118825 or C406_RS0107260) | -
CD2abc1: cadmium transport out via ABC system | ATP [cytoplasm] + Cadmium [cytoplasm] + H2O [cytoplasm] => ADP [cytoplasm] + Cadmium [extracellular] + H+ [cytoplasm] + phosphate [cytoplasm] | several | 3.6.3.3, 3.6.3.46 | C406_RS0113315 or C406_RS0115795 or C406_RS0114245 or C406_RS0102200 | -
CGLYabc: L-cysteinylglycine transport via ABC system | ATP [cytoplasm] + L-cysteinylglycine [extracellular] + H2O [cytoplasm] => ADP [cytoplasm] + L-cysteinylglycine [cytoplasm] + H+ [cytoplasm] + phosphate [cytoplasm] | several | - | C406_RS0115550 or C406_RS0102495 or C406_RS0110805 or C406_RS0113405 or C406_RS0115600 or C406_RS0100120 or C406_RS0115590 or C406_RS0109780 or C406_RS0102510 or C406_RS0111180 or C406_RS0115560 or C406_RS0102500 or C406_RS0115545 or C406_RS0113400 or C406_RS0111175 or C406_RS0110810 or C406_RS0100125 or C406_RS0115595 or C406_RS0110825 or C406_RS0113410 or C406_RS0100110 or C406_RS0111190 or C406_RS0115565 or C406_RS0115580 or C406_RS0102505 | -
CHLabc: choline transport via ABC system | ATP [cytoplasm] + Choline [extracellular] + H2O [cytoplasm] => ADP [cytoplasm] + Choline [cytoplasm] + H+ [cytoplasm] + phosphate [cytoplasm] | several | - | unknown gene and C406_RS0118100 and unknown genes | -
CHOLabc: Choline ABC transport | ATP [cytoplasm] + Choline sulfate [extracellular] + H2O [cytoplasm] => ADP [cytoplasm] + Choline sulfate [cytoplasm] + H+ [cytoplasm] + phosphate [cytoplasm] | several | - | unknown genes and C406_RS0118100 and unknown gene | -
CO2t: CO2 Transporter via Diffusion | CO2 [extracellular] <=> CO2 [cytoplasm] | several | - | - | -
COBALTt5: cobalt transport in/out via permease (no H+) | Co2+ [cytoplasm] <=> Co2+ [extracellular] | several | - | C406_RS0112135 | -
CRNabc: L-carnitine transport via ABC system | ATP [cytoplasm] + L-Carnitine [extracellular] + H2O [cytoplasm] => ADP [cytoplasm] + L-Carnitine [cytoplasm] + H+ [cytoplasm] + phosphate [cytoplasm] | several | - | unknown genes and C406_RS0118100 and unknown gene | -
CTBTabc: Crotono-betaine ABC transport | ATP [cytoplasm] + crotonobetaine [extracellular] + H2O [cytoplasm] => ADP [cytoplasm] + crotonobetaine [cytoplasm] + H+ [cytoplasm] + phosphate [cytoplasm] | several | - | C406_RS0100890 and unknown gene and C406_RS0100895 | -
CYSabc: L-cysteine transport via ABC system | ATP [cytoplasm] + L-cysteine [extracellular] + H2O [cytoplasm] => ADP [cytoplasm] + L-cysteine [cytoplasm] + H+ [cytoplasm] + phosphate [cytoplasm] | several | 3.6.3.21 | C406_RS0100520 | -
DAPabc: M-diaminopimelic acid ABC transport | meso-2,6-Diaminoheptanedioate [extracellular] + ATP [cytoplasm] + H2O [cytoplasm] => meso-2,6-Diaminoheptanedioate [cytoplasm] + ADP [cytoplasm] + H+ [cytoplasm] + phosphate [cytoplasm] | several | - | - | -
DFDCYTDabc: Gemcitabine (2,2-difluorodeoxycytidine) Purine nucleoside ABC transporter | ATP [cytoplasm] + Gemcitabine [extracellular] + H2O [cytoplasm] => ADP [cytoplasm] + Gemcitabine [cytoplasm] + H+ [cytoplasm] + phosphate [cytoplasm] | several | - | - | -
DFDURIte: 2,2-Difluorodeoxyuridine export | 2,2-Difluorodeoxyuridine [cytoplasm] => 2,2-Difluorodeoxyuridine [extracellular] | several | - | - | -
DH5FURAt: 5,6-Dihydro 5-Fluoro Uracil Transport via Faciliated Diffusion | 5,6-Dihydro-5-fluorouracil [extracellular] <=> 5,6-Dihydro-5-fluorouracil [cytoplasm] | several | - | - | -
ETHSO3abc: ethanesulfonate transport via ABC system | ATP [cytoplasm] + ethanesulfonate [extracellular] + H2O [cytoplasm] => ADP [cytoplasm] + ethanesulfonate [cytoplasm] + H+ [cytoplasm] + phosphate [cytoplasm] | several | - | (C406_RS0114930 or C406_RS0114260) and unknown gene and C406_RS0104910 | -
FE2abc: iron (II) transport via ABC system | ATP [cytoplasm] + Fe2+ [extracellular] + H2O [cytoplasm] => ADP [cytoplasm] + Fe2+ [cytoplasm] + H+ [cytoplasm] + phosphate [cytoplasm] | several | - | - | -
FE3abc: iron (III) transport via ABC system | ATP [cytoplasm] + Fe3+ [extracellular] + H2O [cytoplasm] => ADP [cytoplasm] + Fe3+ [cytoplasm] + H+ [cytoplasm] + phosphate [cytoplasm] | several | 3.6.3.30 | - | -
FECRMabc: Ferrichrome transport via ABC module | ATP [cytoplasm] + Ferrichrome [extracellular] + H2O [cytoplasm] => ADP [cytoplasm] + Ferrichrome [cytoplasm] + H+ [cytoplasm] + phosphate [cytoplasm] | several | - | unknown genes and C406_RS19640 | -
FRUpts: D-fructose transport via PEP:Pyr PTS | D-Fructose [extracellular] + Phosphoenolpyruvate [cytoplasm] => D-Fructose 1-phosphate [cytoplasm] + Pyruvate [cytoplasm] | several | - | unknown gene and C406_RS0114760 and C406_RS0114740 and C406_RS0114760 and C406_RS0114760 | -
FUMt2r: fumarate reversible transport via symport | Fumarate [extracellular] + H+ [extracellular] <=> Fumarate [cytoplasm] + H+ [cytoplasm] | several | - | C406_RS0117205 or C406_RS0113110 | -
GALTpts: Galactitol transport via PEP:Pyr PTS | galactitol [extracellular] + Phosphoenolpyruvate [cytoplasm] => Galactitol 1-phosphate [cytoplasm] + Pyruvate [cytoplasm] | several | - | unknown genes and C406_RS0114740 | -
GAMpts: D-glucosamine transport via PEP:Pyr PTS | D-Glucosamine [extracellular] + Phosphoenolpyruvate [cytoplasm] => D-Glucosamine 6-phosphate [cytoplasm] + Pyruvate [cytoplasm] | several | - | unknown gene and C406_RS0114740 | -
GBBTNabc: gbbtn[c] ABC transport | ATP [cytoplasm] + gamma-butyrobetaine [extracellular] + H2O [cytoplasm] => ADP [cytoplasm] + gamma-butyrobetaine [cytoplasm] + H+ [cytoplasm] + phosphate [cytoplasm] | several | - | C406_RS0100895 and unknown gene and C406_RS0100890 | -
GCALDt: Glycoaldehydye reversible transport | glycolaldehyde [extracellular] <=> glycolaldehyde [cytoplasm] | several | - | - | -
GLCNt2r: D-gluconate transport via proton symport, reversible | D-gluconate [extracellular] + H+ [extracellular] <=> D-gluconate [cytoplasm] + H+ [cytoplasm] | several | - | C406_RS0105300 | -
GLCabc: D-glucose transport via ABC system | ATP [cytoplasm] + D-glucose [extracellular] + H2O [cytoplasm] => ADP [cytoplasm] + D-glucose [cytoplasm] + H+ [cytoplasm] + phosphate [cytoplasm] | several | 3.6.3.17 | (unknown gene and C406_RS0112940 and unknown gene) or C406_RS0106630 or C406_RS0101545 | -
GLCpts: D-glucose transport via PEP:Pyr PTS | D-glucose [extracellular] + Phosphoenolpyruvate [cytoplasm] => D-Glucose 6-phosphate [cytoplasm] + Pyruvate [cytoplasm] | several | - | (C406_RS0113715 and C406_RS0113715 and C406_RS0113715) or (unknown gene and C406_RS0113715 and C406_RS0113715 and C406_RS0113715 and C406_RS0114740) | -
GLNabc: L-glutamine transport via ABC system | ATP [cytoplasm] + L-glutamine [extracellular] + H2O [cytoplasm] => ADP [cytoplasm] + L-glutamine [cytoplasm] + H+ [cytoplasm] + phosphate [cytoplasm] | several | 3.6.3.21 | C406_RS0100505 and unknown gene and C406_RS0113145 | -
GLUabc: L-glutamate transport via ABC system | ATP [cytoplasm] + L-glutamate [extracellular] + H2O [cytoplasm] => ADP [cytoplasm] + L-glutamate [cytoplasm] + H+ [cytoplasm] + phosphate [cytoplasm] | several | 3.6.3.21 | C406_RS0111225 and unknown gene and C406_RS0111235 and C406_RS0111230 | -
GLUt2r: L-glutamate transport via proton symport, reversible | L-glutamate [extracellular] + H+ [extracellular] <=> L-glutamate [cytoplasm] + H+ [cytoplasm] | several | - | C406_RS0111035 or C406_RS0103135 | -
GLYASNabc: Glycyl-L-asparagine transport via ABC system | ATP [cytoplasm] + Glycyl-L-asparagine [extracellular] + H2O [cytoplasm] => ADP [cytoplasm] + Glycyl-L-asparagine [cytoplasm] + H+ [cytoplasm] + phosphate [cytoplasm] | several | - | C406_RS0102495 or C406_RS0115550 or C406_RS0110805 or C406_RS0113405 or C406_RS0100120 or C406_RS0115600 or C406_RS0109780 or C406_RS0115590 or C406_RS0111180 or C406_RS0102510 or C406_RS0115560 or C406_RS0111175 or C406_RS0115545 or C406_RS0113400 or C406_RS0102500 or C406_RS0110810 or C406_RS0100125 or C406_RS0115595 or C406_RS0100110 or C406_RS0113410 or C406_RS0110825 or C406_RS0102505 or C406_RS0115580 or C406_RS0115565 or C406_RS0111190 | -
GLYASPabc: Glycyl-L-aspartate transport via ABC system | ATP [cytoplasm] + Glycyl-L-aspartate [extracellular] + H2O [cytoplasm] => ADP [cytoplasm] + Glycyl-L-aspartate [cytoplasm] + H+ [cytoplasm] + phosphate [cytoplasm] | several | - | C406_RS0113405 or C406_RS0100120 or C406_RS0115600 or C406_RS0102495 or C406_RS0115550 or C406_RS0110805 or C406_RS0115590 or C406_RS0109780 or C406_RS0115560 or C406_RS0111180 or C406_RS0102510 or C406_RS0100125 or C406_RS0110810 or C406_RS0113400 or C406_RS0115545 or C406_RS0102500 or C406_RS0111175 or C406_RS0115595 or C406_RS0100110 or C406_RS0113410 or C406_RS0110825 or C406_RS0115580 or C406_RS0115565 or C406_RS0111190 or C406_RS0102505 | -
GLYBabc: Glycine betaine transport via ABC system | ATP [cytoplasm] + glycine betaine [extracellular] + H2O [cytoplasm] => ADP [cytoplasm] + glycine betaine [cytoplasm] + H+ [cytoplasm] + phosphate [cytoplasm] | several | - | (C406_RS0100890 and unknown gene and C406_RS0100895) or C406_RS0116005 or C406_RS0118105 or C406_RS0109830 or C406_RS0109820 or C406_RS0118095 or C406_RS0100890 | -
GLYBt2r: Glycine betaine transport via proton symport, reversible | glycine betaine [extracellular] + H+ [extracellular] <=> glycine betaine [cytoplasm] + H+ [cytoplasm] | several | - | C406_RS0113075 or C406_RS0110485 or C406_RS0116665 | -
GLYCYSabc: Gly-Cys ABC transporter | ATP [cytoplasm] + Gly-Cys [extracellular] + H2O [cytoplasm] => ADP [cytoplasm] + Gly-Cys [cytoplasm] + H+ [cytoplasm] + phosphate [cytoplasm] | several | - | C406_RS0102495 or C406_RS0115550 or C406_RS0110805 or C406_RS0113405 or C406_RS0100120 or C406_RS0115600 or C406_RS0115590 or C406_RS0109780 or C406_RS0115560 or C406_RS0102510 or C406_RS0111180 or C406_RS0100125 or C406_RS0110810 or C406_RS0113400 or C406_RS0115545 or C406_RS0111175 or C406_RS0102500 or C406_RS0115595 or C406_RS0110825 or C406_RS0100110 or C406_RS0113410 or C406_RS0102505 or C406_RS0115580 or C406_RS0115565 or C406_RS0111190 | -
GLYCt: Glycerol Transport via Channel | Glycerol [cytoplasm] <=> Glycerol [extracellular] | several | - | C406_RS0114620 | -
GLYGLNabc: Glycyl-L-glutamine transport via ABC system | ATP [cytoplasm] + Glycyl-L-glutamine [extracellular] + H2O [cytoplasm] => ADP [cytoplasm] + Glycyl-L-glutamine [cytoplasm] + H+ [cytoplasm] + phosphate [cytoplasm] | several | - | C406_RS0115600 or C406_RS0100120 or C406_RS0113405 or C406_RS0110805 or C406_RS0115550 or C406_RS0102495 or C406_RS0109780 or C406_RS0115590 or C406_RS0102510 or C406_RS0111180 or C406_RS0115560 or C406_RS0115545 or C406_RS0113400 or C406_RS0102500 or C406_RS0111175 or C406_RS0100125 or C406_RS0110810 or C406_RS0115595 or C406_RS0110825 or C406_RS0100110 or C406_RS0113410 or C406_RS0115580 or C406_RS0111190 or C406_RS0115565 or C406_RS0102505 | -
GLYGLUabc: Glycyl-L-glutamate transport via ABC system | ATP [cytoplasm] + Glycyl-L-glutamate [extracellular] + H2O [cytoplasm] => ADP [cytoplasm] + Glycyl-L-glutamate [cytoplasm] + H+ [cytoplasm] + phosphate [cytoplasm] | several | - | C406_RS0102495 or C406_RS0115550 or C406_RS0110805 or C406_RS0113405 or C406_RS0100120 or C406_RS0115600 or C406_RS0109780 or C406_RS0115590 or C406_RS0111180 or C406_RS0102510 or C406_RS0115560 or C406_RS0100125 or C406_RS0110810 or C406_RS0115545 or C406_RS0113400 or C406_RS0111175 or C406_RS0102500 or C406_RS0115595 or C406_RS0110825 or C406_RS0100110 or C406_RS0113410 or C406_RS0115580 or C406_RS0115565 or C406_RS0111190 or C406_RS0102505 | -
GLYLEUPEPT1tc: Transport of Glycylleucine by the Apical Pept1 Amino Acid Transporters | Glycylleucine [extracellular] + H+ [extracellular] => Glycylleucine [cytoplasm] + H+ [cytoplasm] | several | - | C406_RS0110805 or C406_RS0102495 or C406_RS0115550 or C406_RS0100120 or C406_RS0115600 or C406_RS0113405 or C406_RS0109780 or C406_RS0115590 or C406_RS0115560 or C406_RS0111180 or C406_RS0102510 or C406_RS0115595 or C406_RS0113400 or C406_RS0115545 or C406_RS0102500 or C406_RS0111175 or C406_RS0110810 or C406_RS0100125 or C406_RS0110825 or C406_RS0100110 or C406_RS0113410 or C406_RS0115580 or C406_RS0115565 or C406_RS0111190 or C406_RS0102505 | -